Organism: Beta vulgaris subsp. vulgaris
Source: MapMan bin assignment (MapMan store resource 534)

Genes assigned to this bin (3):
- bv6_135140_uyxu
- bv7_171880_cjsp
- bv9_212050_tjqf

MapMan bin: Amino acid metabolism > aspartate group amino acid biosynthesis > asparagine > glutamine-dependent asparagine synthetase
Identifier: 4.2.1.1
Parent bin: Amino acid metabolism > aspartate group amino acid biosynthesis > asparagine
